alpha-Linolenic acid metabolism - Nocardiopsis gilva
KEGG pathway ngv00592
Organism: Nocardiopsis gilva (Prokaryotes > Bacteria > Actinomycetota > Nocardiopsis)
Derived from the reference map by orthology, which does not show that the pathway is active here.
Class: Metabolism > Lipid metabolism

Reactions:
* OPC8-CoA => trans-2-Enoyl-OPC8-CoA. OPC8-CoA + FAD <=> trans-2-Enoyl-OPC8-CoA + FADH2 (R07888, EC 1.3.3.6). Catalysed by acyl-CoA oxidase: CDO52_21030.
* 3-Oxo-OPC8-CoA => OPC6-CoA. OPC6-CoA + Acetyl-CoA <=> CoA + 3-Oxo-OPC8-CoA (R07891, EC 2.3.1.16). Catalysed by acetyl-CoA acyltransferase: CDO52_17980.
* OPC6-CoA => trans-2-Enoyl-OPC6-CoA. OPC6-CoA + FAD <=> trans-2-Enoyl-OPC6-CoA + FADH2 (R07892, EC 1.3.3.6). Catalysed by acyl-CoA oxidase: CDO52_21030.
* 3-Oxo-OPC6-CoA => OPC4-CoA. OPC4-CoA + Acetyl-CoA <=> CoA + 3-Oxo-OPC6-CoA (R07895, EC 2.3.1.16). Catalysed by acetyl-CoA acyltransferase: CDO52_17980.
* OPC4-CoA => trans-2-Enoyl-OPC4-CoA. OPC4-CoA + FAD <=> trans-2-Enoyl-OPC4-CoA + FADH2 (R07896, EC 1.3.3.6). Catalysed by acyl-CoA oxidase: CDO52_21030.
* 3-Oxo-OPC4-CoA => (+)-7-Isojasmonic acid CoA. (+)-7-Isojasmonic acid CoA + Acetyl-CoA <=> CoA + 3-Oxo-OPC4-CoA (R07899, EC 2.3.1.16). Catalysed by acetyl-CoA acyltransferase: CDO52_17980.
